Pathway: Folate biosynthesis - Rhodococcus antarcticus
KEGG pathway rant00790
Organism: Rhodococcus antarcticus (Prokaryotes > Bacteria > Actinomycetota > Rhodococcus)
The steps and any description are KEGG's general ones. This genome's genes are matched to them by orthology.
Class: Metabolism > Metabolism of cofactors and vitamins

[Tetrahydrofolate biosynthesis, GTP => THF (module M00126, partly present)]
1. GTP => Formamidopyrimidine nucleoside triphosphate. GTP + H2O <=> Formamidopyrimidine nucleoside triphosphate (R00428, EC 3.5.4.16). Catalysed by GTP cyclohydrolase IA: folE (RHODO2019_14960).
2. Formamidopyrimidine nucleoside triphosphate => 2,5-Diaminopyrimidine nucleoside triphosphate. Formamidopyrimidine nucleoside triphosphate + H2O <=> 2,5-Diaminopyrimidine nucleoside triphosphate + Formate (R05046, EC 3.5.4.16). Catalysed by GTP cyclohydrolase IA: folE.
3. 2,5-Diaminopyrimidine nucleoside triphosphate <=> 2,5-Diamino-6-(5'-triphosphoryl-3',4'-trihydroxy-2'-oxopentyl)-amino-4-oxopyrimidine (R05048, EC 3.5.4.16). Catalysed by GTP cyclohydrolase IA: folE.
4. 2,5-Diamino-6-(5'-triphosphoryl-3',4'-trihydroxy-2'-oxopentyl)-amino-4-oxopyrimidine => 7,8-Dihydroneopterin 3'-triphosphate. 7,8-Dihydroneopterin 3'-triphosphate + H2O <=> 2,5-Diamino-6-(5'-triphosphoryl-3',4'-trihydroxy-2'-oxopentyl)-amino-4-oxopyrimidine (R04639, EC 3.5.4.16). Catalysed by GTP cyclohydrolase IA: folE.
5. 7,8-Dihydroneopterin 3'-triphosphate => Dihydroneopterin phosphate. Reaction R04638. No gene is listed for this step.
6. Dihydroneopterin phosphate => 7,8-Dihydroneopterin. Reaction R04621. No gene is listed for this step.
7. 7,8-Dihydroneopterin => 6-(Hydroxymethyl)-7,8-dihydropterin. 7,8-Dihydroneopterin <=> Glycolaldehyde + 6-(Hydroxymethyl)-7,8-dihydropterin (R03504, EC 4.1.2.25). Catalysed by 7,8-dihydroneopterin aldolase/epimerase/oxygenase: folB (RHODO2019_14950).
8. 6-(Hydroxymethyl)-7,8-dihydropterin => 6-Hydroxymethyl-7,8-dihydropterin diphosphate. ATP + 6-(Hydroxymethyl)-7,8-dihydropterin <=> AMP + 6-Hydroxymethyl-7,8-dihydropterin diphosphate (R03503, EC 2.7.6.3). Catalysed by 2-amino-4-hydroxy-6-hydroxymethyldihydropteridine diphosphokinase: folK (RHODO2019_14945).
9. From the product of step 7: 6-(Hydroxymethyl)-7,8-dihydropterin => Dihydropteroate. 6-(Hydroxymethyl)-7,8-dihydropterin + 4-Aminobenzoate <=> Dihydropteroate + H2O (R03066, EC 2.5.1.15). Catalysed by dihydropteroate synthase: folP (RHODO2019_14955), RHODO2019_15060.
10. From the product of step 8: 6-Hydroxymethyl-7,8-dihydropterin diphosphate => Dihydropteroate. 6-Hydroxymethyl-7,8-dihydropterin diphosphate + 4-Aminobenzoate <=> Diphosphate + Dihydropteroate (R03067, EC 2.5.1.15). Catalysed by dihydropteroate synthase: folP, RHODO2019_15060.
11. Dihydropteroate => Dihydrofolate. ATP + Dihydropteroate + L-Glutamate <=> ADP + Orthophosphate + Dihydrofolate (R02237, EC 6.3.2.12, 6.3.2.17). Catalysed by dihydrofolate synthase / folylpolyglutamate synthase: RHODO2019_11425.
12. Dihydrofolate <=> Tetrahydrofolate. Reaction R00936 or R00939. No gene is listed for this step.

[Molybdenum cofactor biosynthesis, GTP => molybdenum cofactor (module M00880, partly present)]
1. GTP => (8S)-3',8-Cyclo-7,8-dihydroguanosine 5'-triphosphate. GTP + S-Adenosyl-L-methionine + Reduced acceptor <=> (8S)-3',8-Cyclo-7,8-dihydroguanosine 5'-triphosphate + 5'-Deoxyadenosine + L-Methionine + Acceptor (R09394, EC 4.1.99.22). Catalysed by GTP 3',8-cyclase: moaA (RHODO2019_14200).
2. (8S)-3',8-Cyclo-7,8-dihydroguanosine 5'-triphosphate => Precursor Z. (8S)-3',8-Cyclo-7,8-dihydroguanosine 5'-triphosphate + H2O <=> Precursor Z + Diphosphate (R11372, EC 4.6.1.17). Catalysed by cyclic pyranopterin monophosphate synthase: moaC (RHODO2019_14225).
3. Precursor Z => Molybdopterin. Precursor Z + 2 Thiocarboxy-[sulfur-carrier protein] <=> Molybdopterin + 2 Sulfur-carrier protein (R09395, EC 2.8.1.12). Catalysed by molybdopterin synthase catalytic subunit: RHODO2019_14215.
4. Molybdopterin => Adenylated molybdopterin. Reaction R09726. No gene is listed for this step.
5. Adenylated molybdopterin => Molybdoenzyme molybdenum cofactor. Adenylated molybdopterin + Molybdate <=> Molybdoenzyme molybdenum cofactor + AMP + H2O (R09735, EC 2.10.1.1). Catalysed by molybdopterin molybdotransferase: RHODO2019_13140, RHODO2019_14505.

[Further reactions]
- GTP => 2,5-Diamino-6-(5-phospho-D-ribosylamino)pyrimidin-4(3H)-one. GTP + 4 H2O <=> Formate + 2,5-Diamino-6-(5-phospho-D-ribosylamino)pyrimidin-4(3H)-one + 2 Orthophosphate (R00425, EC 3.5.4.25). Catalysed by 3,4-dihydroxy 2-butanone 4-phosphate synthase / GTP cyclohydrolase II: RHODO2019_07020.
- 7,8-Dihydroneopterin => 7,8-Dihydroxanthopterin. 7,8-Dihydroneopterin + Oxygen <=> 7,8-Dihydroxanthopterin + Formate + Glycolaldehyde (R11037, EC 1.13.11.81). Catalysed by 7,8-dihydroneopterin aldolase/epimerase/oxygenase: folB.
- 7,8-Dihydroneopterin <=> 7,8-Dihydromonapterin (R11073, EC 5.1.99.8). Catalysed by 7,8-dihydroneopterin aldolase/epimerase/oxygenase: folB.
- Tetrahydrofolate <=> THF-L-glutamate. ATP + Tetrahydrofolate + L-Glutamate <=> ADP + Orthophosphate + THF-L-glutamate (R00942, EC 6.3.2.17). Catalysed by dihydrofolate synthase / folylpolyglutamate synthase: RHODO2019_11425.
- 4a-Hydroxytetrahydrobiopterin => Dihydrobiopterin. 4a-Hydroxytetrahydrobiopterin <=> Dihydrobiopterin + H2O (R04734, EC 4.2.1.96). Catalysed by 4a-hydroxytetrahydrobiopterin dehydratase: RHODO2019_12460.
- Molybdoenzyme molybdenum cofactor => Guanylyl molybdenum cofactor. Molybdoenzyme molybdenum cofactor + GTP <=> Guanylyl molybdenum cofactor + Diphosphate (R11581, EC 2.7.7.77). Catalysed by molybdenum cofactor guanylyltransferase: RHODO2019_11435.
- Chorismate => 4-Amino-4-deoxychorismate. Chorismate + L-Glutamine <=> 4-Amino-4-deoxychorismate + L-Glutamate (R01716, EC 2.6.1.85). Catalysed by para-aminobenzoate synthetase component II: RHODO2019_16345; para-aminobenzoate synthetase component I: RHODO2019_13055.
- 4-Amino-4-deoxychorismate => 4-Aminobenzoate. 4-Amino-4-deoxychorismate <=> 4-Aminobenzoate + Pyruvate (R05553, EC 4.1.3.38). Catalysed by 4-amino-4-deoxychorismate lyase: RHODO2019_00770.
- THF-polyglutamate <=> THF-polyglutamate. ATP + THF-polyglutamate(n) + L-Glutamate <=> ADP + Orthophosphate + THF-polyglutamate(n+1) (R04241, EC 6.3.2.17). Catalysed by dihydrofolate synthase / folylpolyglutamate synthase: RHODO2019_11425.

[Compounds on the reference map, across all species]
GTP; Tetrahydrofolate; 5-Phospho-alpha-D-ribose 1-diphosphate; 4-Hydroxybenzoate; Chorismate; Glycolaldehyde; Dihydrobiopterin; Tetrahydrobiopterin; Dihydrofolate; Folate; 4-Aminobenzoate; Sepiapterin; Dihydropteroate; 5,6,7,8-Tetrahydromethanopterin; 6-(Hydroxymethyl)-7,8-dihydropterin; 2,5-Diamino-6-(5-phospho-D-ribosylamino)pyrimidin-4(3H)-one; Pyrimidodiazepine; 7,8-Dihydrobiopterin; THF-polyglutamate; 6-Pyruvoyltetrahydropterin; 6-Lactoyl-5,6,7,8-tetrahydropterin; 6-Hydroxymethyl-7,8-dihydropterin diphosphate; 7,8-Dihydroneopterin; 7,8-Dihydroneopterin 3'-triphosphate; Formamidopyrimidine nucleoside triphosphate; 2,5-Diaminopyrimidine nucleoside triphosphate; Molybdopterin; Dihydroneopterin phosphate; Neopterin; 7,8-Dihydromethanopterin; 2,5-Diamino-6-(5'-triphosphoryl-3',4'-trihydroxy-2'-oxopentyl)-amino-4-oxopyrimidine; Biopterin; THF-L-glutamate; 4-Amino-4-deoxychorismate; 4a-Hydroxytetrahydrobiopterin; 7-Cyano-7-carbaguanine; 7-Aminomethyl-7-carbaguanine; Molybdoenzyme molybdenum cofactor; Precursor Z; Tetrahydrosarcinapterin; Adenylated molybdopterin; Guanylyl molybdenum cofactor; 6-Carboxy-5,6,7,8-tetrahydropterin; 7-Carboxy-7-carbaguanine; L-threo-Tetrahydrobiopterin; 4-(beta-D-Ribofuranosyl)aniline 5'-phosphate; N-[(7,8-Dihydropterin-6-yl)methyl]-4-(beta-D-ribofuranosyl)aniline 5'-phosphate; 7,8-Dihydroneopterin 2'-phosphate; 7,8-Dihydroneopterin 2',3'-cyclic phosphate; 5,6,7,8-Tetrahydromonapterin; 7,8-Dihydromonapterin; 7,8-Dihydroxanthopterin; 7,8-Dihydromonapterin 3'-triphosphate; 4-(beta-D-Ribofuranosyl)phenol 5'-phosphate; (8S)-3',8-Cyclo-7,8-dihydroguanosine 5'-triphosphate; Cytidylyl molybdenum cofactor; Thio-molybdenum cofactor; 6-(1'-Hydroxy-2'-oxopropyl)-tetrahydropterin

[Related pathways]
- Purine metabolism; Benzoate degradation; Phenylalanine, tyrosine and tryptophan biosynthesis; One carbon pool by folate; Methane metabolism
